A KEGG organism pathway
Organism: Desulfurobacterium thermolithotrophum (Prokaryotes > Bacteria > Aquificota > Desulfurobacterium)
Projected from a reference pathway through KEGG orthologs, so not all of it need apply to this organism.
Only part of this genome's gene assignments is listed here.

## Reactions
* Ammonia => L-Glutamine. ATP + L-Glutamate + Ammonia <=> ADP + Orthophosphate + L-Glutamine (R00253, EC 6.3.1.2). Catalysed by glutamine synthetase: Dester_0926.
* L-Glutamate <=> Ammonia. L-Glutamate + NADP+ + H2O <=> 2-Oxoglutarate + Ammonia + NADPH + H+ (R00248, EC 1.4.1.13). Catalysed by glutamate synthase (NADPH) large chain: Dester_0232.
* L-Glutamine => L-Glutamate. 2 L-Glutamate + NADP+ <=> L-Glutamine + 2-Oxoglutarate + NADPH + H+ (R00114, EC 1.4.1.13). Catalysed by glutamate synthase (NADPH) large chain: Dester_0232.
* CO2 => HCO3-. HCO3- + H+ <=> CO2 + H2O (R10092, EC 4.2.1.1). Catalysed by carbonic anhydrase: Dester_0907.
* 2-Nitropropane => Nitrite. Ethylnitronate + Oxygen + Reduced FMN <=> Acetaldehyde + Nitrite + FMN + H2O (R00025, EC 1.13.12.16). Catalysed by nitronate monooxygenase: Dester_1200.

The pathway described above: Nitrogen metabolism - Desulfurobacterium thermolithotrophum
KEGG pathway dte00910
Class: Metabolism > Energy metabolism
